EMBL GEMs Clostridium grantii DSM 8605: Pyruvate metabolism
Organism: Clostridium grantii DSM 8605
11 reactions and 19 genes.
The model file names no subsystems; reactions are grouped by the subsystem or pathway that their identifiers have in BiGG, VMH, KEGG or MetaCyc, so a group may be only a fragment of its pathway.

1. Acetate kinase, EC 2.7.2.15
   Acetate + ATP <-> Acetyl phosphate + ADP  (cytosol)
   Genes: WP_073336256.1

2. Phosphotransacetylase, EC 2.3.1.8
   Acetyl-CoA + Phosphate <-> Acetyl phosphate + CoA  (cytosol)
   Genes: WP_073336254.1 or WP_073337774.1

3. Aldose reductase (acetol)
   Acetol + H+ + NADPH -> (S)-Propane-1,2-diol + NADP+  (cytosol)

4. Lactate racemase, EC 5.1.2.1
   L-Lactate <-> D-Lactate  (cytosol)
   Genes: WP_073337687.1

5. D-lactate dehydrogenase, EC 1.1.1.28
   D-Lactate + NAD+ <-> H+ + NADH + Pyruvate  (cytosol)
   Genes: WP_073340998.1

6. Pyruvate formate lyase, EC 2.3.1.54
   CoA + Pyruvate -> Acetyl-CoA + Formate  (cytosol)
   Genes: WP_073336043.1 or (WP_073336041.1 and WP_073336043.1) or (WP_073339116.1 and WP_073339117.1)

7. Acetaldehyde dehydrogenase (acetylating), EC 1.2.1.10
   Acetaldehyde + CoA + NAD+ <-> Acetyl-CoA + H+ + NADH  (cytosol)
   Genes: WP_073338272.1 or WP_073339126.1

8. Sodium transport out via ABC system, EC 3.6.3.15, 3.6.3.7
   ATP [cytosol] + H2O [cytosol] + Sodium [cytosol] -> ADP [cytosol] + H+ [cytosol] + Phosphate [cytosol] + Sodium [extracellular space]
   Genes: WP_073341022.1 and WP_073341023.1

9. Oxaloacetate decarboxylase, EC 4.1.1.3
   H+ + Oxaloacetate -> CO2 + Pyruvate  (cytosol)
   Genes: WP_073337557.1 or (WP_073337557.1 and WP_073337560.1)

10. Alcohol dehydrogenase  reverse rxn  acetaldehyde   ethanol, EC 1.1.1.71
   Acetaldehyde + H+ + NADH -> Ethanol + NAD+  (cytosol)
   Genes: WP_073338071.1 or WP_073339646.1

11. Alcohol dehydrogenase (ethanol), EC 1.1.1.71
   Ethanol + NAD+ <-> Acetaldehyde + H+ + NADH  (cytosol)
   Genes: WP_073338071.1 or WP_073338272.1 or WP_073339107.1 or WP_073339646.1 or WP_073340127.1